# Parasphingorhabdus flavimaris YGSMI21

Carbohydrate-active enzymes of this genome, by CAZy family (locus or protein name [GenBank protein]).
Taxonomy ID: 266812
Lineage: cellular organisms; Bacteria; Pseudomonadati; Pseudomonadota; Alphaproteobacteria; Sphingomonadales; Sphingorhabdaceae; Parasphingorhabdus
Glycoside Hydrolases (GH) in 16 proteins; GlycosylTransferases (GT) in 27 proteins; Polysaccharide Lyases (PL) in 2 proteins; Carbohydrate Esterases (CE) in 1 proteins; Carbohydrate-Binding Modules (CBM) in 1 proteins

GH3
  CHN51_11860 [ATW05534.1]
  CHN51_09105 [ATW05463.1]
GH10
  CHN51_02430 [ATW02506.1]
GH13
  CHN51_02080 [ATW02442.1]
GH23
  CHN51_00760 [ATW05309.1]
  CHN51_06495 [ATW05416.1]
  CHN51_17960 [ATW05201.1]
  CHN51_18485 [ATW05293.1]
  CHN51_18700 [ATW05827.1]
  CHN51_15445 [ATW04774.1]
GH25
  CHN51_14310 [ATW04579.1]
GH29
  CHN51_01480 [ATW05319.1]
GH102
  CHN51_06255 [ATW03189.1]
GH103
  CHN51_15035 [ATW04703.1]
GH108
  CHN51_12770 [ATW04312.1]
GH171
  CHN51_16515 [ATW04952.1]
GT2
  CHN51_05900 [ATW03129.1]
  CHN51_02415 [ATW02503.1]
  CHN51_12910 [ATW04337.1]
  CHN51_13110 [ATW04373.1]
  CHN51_13115 [ATW04374.1]
GT4
  CHN51_18255 [ATW05254.1]
  CHN51_13105 [ATW04372.1]
  CHN51_05875 [ATW03124.1]
  CHN51_05560 [ATW03065.1]
  CHN51_14545 [ATW04619.1]
  CHN51_08520 [ATW03572.1]
  CHN51_05800 [ATW03109.1]
  CHN51_16135 [ATW04891.1]
  CHN51_14365 [ATW04590.1]
  CHN51_05885 [ATW03126.1]
  CHN51_13310 [ATW04403.1]
  CHN51_05860 [ATW03121.1]
GT26
  CHN51_13125 [ATW05554.1]
GT28
  CHN51_11985 (MurG) [ATW04165.1]
GT51
  CHN51_11635 [ATW04105.1]
  CHN51_05160 [ATW02991.1]
  CHN51_15665 [ATW04811.1]
  CHN51_13735 [ATW04477.1]
GT81
  CHN51_02085 [ATW02443.1]
GT119
  CHN51_15965 [ATW04862.1]
  CHN51_11980 [ATW04164.1]
GT121
  CHN51_08515 [ATW03571.1]
PL6
  CHN51_02470 [ATW02512.1]
PL17
  CHN51_02465 [ATW02511.1]
CE4
  CHN51_04380 [ATW02847.1]
CBM50+CBM50
  CHN51_09645 [ATW05475.1]